Organism: Rattus norvegicus (translated from human by orthology)
Modification: phosphorylation
Evidence: text mining, prediction, high-throughput screens or automatic expansion of pathway diagrams; not curated as such by hand; the effect may be indirect

Proteins and sites reported downstream:
- Yap1: Ser112 [REACH; PMID 32827244]; Ser127 [REACH; PMID 32827244]

Upstream protein: Agk